Organism: Sequoiadendron giganteum
Source: MapMan bin assignment (PLAZA 5.0)

Genes assigned to this bin (1):
- SEGI_00685

MapMan bin: Cell cycle organisation > organelle division > plastid division > dynamin-like protein (ARC5)
Identifier: 13.6.1.3
Parent bin: Cell cycle organisation > organelle division > plastid division
